Pyridoxine 5'-phosphate biosynthesis in Salmo salar

Class: Cofactor biosynthesis. Proteins placed by automatic annotation (unreviewed entries).

Sub-pathway: pyridoxine 5'-phosphate from D-erythrose 4-phosphate
Step 3 of 5: phosphoserine transaminase (EC 2.6.1.52). Genes: psat1 (A0A1S3M6Z5)
  O-phospho-L-serine + 2-oxoglutarate = 3-phosphooxypyruvate + L-glutamate [RHEA:14329]
  4-(phosphooxy)-L-threonine + 2-oxoglutarate = (R)-3-hydroxy-2-oxo-4-phosphooxybutanoate + L-glutamate [RHEA:16573]
